Gluconeogenesis in Rathayibacter toxicus

Class: Carbohydrate biosynthesis. Proteins placed by automatic annotation (unreviewed entries).

Member: phosphoenolpyruvate carboxykinase (GTP) (EC 4.1.1.32). Genes: pckG (VT73_00085, A0A0C5BB24)
  oxaloacetate + GTP = phosphoenolpyruvate + GDP + CO2 [RHEA:10388]
Member: fructose-bisphosphatase (EC 3.1.3.11). Genes: glpX (VT73_01390, A0A0U1PVW9)
  beta-D-fructose 1,6-bisphosphate + H2O = beta-D-fructose 6-phosphate + phosphate [RHEA:11064]
Member: triose-phosphate isomerase (EC 5.3.1.1). Genes: tpiA (VT73_06695, A0A0C5BEK0)
  D-glyceraldehyde 3-phosphate = dihydroxyacetone phosphate [RHEA:18585]
